Vitamin B6 metabolism - Pantoea stewartii subsp. stewartii
KEGG pathway pstw00750
Organism: Pantoea stewartii subsp. stewartii (Prokaryotes > Bacteria > Enterobacteria > Pantoea)
Genes are placed on KEGG's reference pathway by orthology. The organism may not use every step.
Class: Metabolism > Metabolism of cofactors and vitamins

Pyridoxal phosphate biosynthesis, erythrose-4P => pyridoxal-P (module M00124, complete in this genome):
1) D-Erythrose 4-phosphate <=> 4-Phospho-D-erythronate. D-Erythrose 4-phosphate + NAD+ + H2O <=> 4-Phospho-D-erythronate + NADH + H+ (R01825, EC 1.2.1.72). Catalysed by D-erythrose 4-phosphate dehydrogenase: DSJ_04700.
2) 4-Phospho-D-erythronate <=> 2-Oxo-3-hydroxy-4-phosphobutanoate. 4-Phospho-D-erythronate + NAD+ <=> 2-Oxo-3-hydroxy-4-phosphobutanoate + NADH + H+ (R04210, EC 1.1.1.290). Catalysed by erythronate-4-phosphate dehydrogenase: DSJ_17250.
3) 2-Oxo-3-hydroxy-4-phosphobutanoate <=> O-Phospho-4-hydroxy-L-threonine. O-Phospho-4-hydroxy-L-threonine + 2-Oxoglutarate <=> 2-Oxo-3-hydroxy-4-phosphobutanoate + L-Glutamate (R05085, EC 2.6.1.52). Catalysed by phosphoserine aminotransferase: DSJ_09535.
4) O-Phospho-4-hydroxy-L-threonine => 2-Amino-3-oxo-4-phosphonooxybutyrate. O-Phospho-4-hydroxy-L-threonine + NAD+ <=> 2-Amino-3-oxo-4-phosphonooxybutyrate + NADH + H+ (R05681, EC 1.1.1.262). Catalysed by 4-hydroxythreonine-4-phosphate dehydrogenase: DSJ_06080.
5) 2-Amino-3-oxo-4-phosphonooxybutyrate => 3-Amino-2-oxopropyl phosphate. 2-Amino-3-oxo-4-phosphonooxybutyrate <=> 3-Amino-2-oxopropyl phosphate + CO2 (R07406, EC 1.1.1.262). Catalysed by 4-hydroxythreonine-4-phosphate dehydrogenase: DSJ_06080.
6) 3-Amino-2-oxopropyl phosphate => Pyridoxine phosphate. 3-Amino-2-oxopropyl phosphate + 1-Deoxy-D-xylulose 5-phosphate <=> Pyridoxine phosphate + Orthophosphate + 2 H2O (R05838, EC 2.6.99.2). Catalysed by pyridoxine 5-phosphate synthase: DSJ_07140.
7) Pyridoxine phosphate => Pyridoxal phosphate. Pyridoxine phosphate + Oxygen <=> Hydrogen peroxide + Pyridoxal phosphate (R00278, EC 1.4.3.5). Catalysed by pyridoxamine 5'-phosphate oxidase: DSJ_13240.

Further reactions:
* O-Phospho-4-hydroxy-L-threonine => 4-Hydroxy-L-threonine. O-Phospho-4-hydroxy-L-threonine + H2O <=> 4-Hydroxy-L-threonine + Orthophosphate (R05086, EC 4.2.3.1). Catalysed by threonine synthase: DSJ_05970.
* Pyridoxal => Pyridoxal phosphate. ATP + Pyridoxal <=> ADP + Pyridoxal phosphate (R00174, EC 2.7.1.35). Catalysed by pyridoxine kinase: DSJ_13250.
* Pyridoxal phosphate => Pyridoxal. Pyridoxal phosphate + H2O <=> Pyridoxal + Orthophosphate (R00173, EC 3.1.3.74). Catalysed by pyridoxal phosphatase: DSJ_08520.
* Pyridoxine <=> Pyridoxal. Pyridoxine + Oxygen <=> Pyridoxal + Hydrogen peroxide (R01711, EC 1.4.3.5). Catalysed by pyridoxamine 5'-phosphate oxidase: DSJ_13240.
* Pyridoxine => Pyridoxine phosphate. ATP + Pyridoxine <=> ADP + Pyridoxine phosphate (R01909, EC 2.7.1.35). Catalysed by pyridoxine kinase: DSJ_13250.
* Pyridoxamine phosphate => Pyridoxal phosphate. Pyridoxamine phosphate + H2O + Oxygen <=> Pyridoxal phosphate + Ammonia + Hydrogen peroxide (R00277, EC 1.4.3.5). Catalysed by pyridoxamine 5'-phosphate oxidase: DSJ_13240.
* Pyridoxamine <=> Pyridoxal. Pyridoxamine + H2O + Oxygen <=> Pyridoxal + Ammonia + Hydrogen peroxide (R01710, EC 1.4.3.5). Catalysed by pyridoxamine 5'-phosphate oxidase: DSJ_13240.
* Pyridoxamine => Pyridoxamine phosphate. ATP + Pyridoxamine <=> ADP + Pyridoxamine phosphate (R02493, EC 2.7.1.35). Catalysed by pyridoxine kinase: DSJ_13250.

Modules complete in this genome:
* Pyridoxal phosphate biosynthesis, erythrose-4P => pyridoxal-P (M00124)
